Organism: Roseateles depolymerans KCTC 42856, genome GCF_001483865.1 (Betaproteobacteria); 3 of 5 orthologous groups of one pathway present.

- XapA, Purine nucleoside phosphorylase (COG0005; EC 2.4.2.1): RD2015_RS09515 (WP_198164929.1, 285 aa)
- Apt, Adenine/guanine phosphoribosyltransferases (COG0503; EC 2.4.2.7): RD2015_RS24155 (WP_058937076.1, 180 aa)
- Hpt1, Hypoxanthine phosphoribosyltransferase (COG2236; EC  2.4.2.8;EC 2.4.2.22): RD2015_RS07460 (WP_058934346.1, 173 aa)
Not found in this genome: DeoD (COG0813), HptA (COG0634)

Pathway or system: Purine salvage.
